Organism: Homo sapiens

Components:
1. CPB1 (Carboxypeptidase B, UniProt P15086)
2. EIF5A (Eukaryotic translation initiation factor 5A-1, UniProt P63241)
3. MCFD2 (Multiple coagulation factor deficiency protein 2, UniProt Q8NI22)
4. TFAP2B (Transcription factor AP-2-beta, UniProt Q92481)
5. DOHH (Deoxyhypusine hydroxylase, UniProt Q9BU89)
6. EIF5A2 (Eukaryotic translation initiation factor 5A-2, UniProt Q9GZV4)

hu.MAP: huMAP3_07334.1
Evidence: machine learning method evidence used in automatic assertion (ECO:0008004)

Complex: Predicted complex CPB1-DOHH-EIF5A-EIF5A2 and others
Complex Portal accession: CPX-13672